Organism: Sitophilus oryzae. Proteins placed by automatic annotation (unreviewed entries).

Member: alpha-1,3-mannosyl-glycoprotein 2-beta-N-acetylglucosaminyltransferase (EC 2.4.1.101). Genes: LOC115882906 (A0A6J2Y1Z2)
  N(4)-(alpha-D-Man-(1->3)-[alpha-D-Man-(1->3)-[alpha-D-Man-(1->6)]-alpha-D-Man-(1->6)]-beta-D-Man-(1->4)-beta-D-GlcNAc-(1->4)-beta-D-GlcNAc)-L-asparaginyl-[protein] (N-glucan mannose isomer 5A1,2) + UDP-N-acetyl-alpha-D-glucosamine = N(4)-{beta-D-GlcNAc-(1->2)-alpha-D-Man-(1->3)-[alpha-D-Man-(1->3)-[alpha-D-Man-(1->6)]-alpha-D-Man-(1->6)]-beta-D-Man-(1->4)-beta-D-GlcNAc-(1->4)-beta-D-GlcNAc}-L-asparaginyl-[protein] + UDP + H(+) [RHEA:11456]
Member: alpha-1,6-mannosyl-glycoprotein 2-beta-N-acetylglucosaminyltransferase (EC 2.4.1.143). Genes: LOC115876638 (A0A6J2XAN9)
  an N(4)-{beta-D-GlcNAc-(1->2)-alpha-D-Man-(1->3)-[alpha-D-Man-(1->6)]-beta-D-Man-(1->4)-beta-D-GlcNAc-(1->4)-beta-D-GlcNAc}-L-asparaginyl-[protein] + UDP-N-acetyl-alpha-D-glucosamine = N(4)-{beta-D-GlcNAc-(1->2)-alpha-D-Man-(1->3)-[beta-D-GlcNAc-(1->2)-alpha-D-Man-(1->6)]-beta-D-Man-(1->4)-beta-D-GlcNAc-(1->4)-beta-D-GlcNAc}-L-asparaginyl-[protein] + UDP + H(+) [RHEA:12941]
Member: glycoprotein 6-alpha-L-fucosyltransferase (EC 2.4.1.68). Genes: LOC115885300 (A0A6J2Y9U9)
  N(4)-{beta-D-GlcNAc-(1->2)-alpha-D-Man-(1->3)-[beta-D-GlcNAc-(1->2)-alpha-D-Man-(1->6)]-beta-D-Man-(1->4)-beta-D-GlcNAc-(1->4)-beta-D-GlcNAc}-L-asparaginyl-[protein] + GDP-beta-L-fucose = an N(4)-{beta-D-GlcNAc-(1->2)-alpha-D-Man-(1->3)-[beta-D-GlcNAc-(1->2)-alpha-D-Man-(1->6)]-beta-D-Man-(1->4)-beta-D-GlcNAc-(1->4)-[alpha-L-Fuc-(1->6)]-beta-D-GlcNAc}-L-asparaginyl-[protein] + GDP + H(+) [RHEA:12985]
Member: UDP-N-acetylglucosamine--dolichyl-phosphate N-acetylglucosaminephosphotransferase (EC 2.7.8.15). Genes: LOC115874668 (A0A6J2X3P1)
  a di-trans,poly-cis-dolichyl phosphate + UDP-N-acetyl-alpha-D-glucosamine = an N-acetyl-alpha-D-glucosaminyl-diphospho-di-trans,poly-cis-dolichol + UMP [RHEA:13289]
Member: dolichyldiphosphatase (EC 3.6.1.43). Genes: LOC115886205 (A0A6J2YE41)
  a di-trans,poly-cis-dolichyl diphosphate + H2O = a di-trans,poly-cis-dolichyl phosphate + phosphate + H(+) [RHEA:14385]
Member: xylosylprotein 4-beta-galactosyltransferase (EC 2.4.1.133). Genes: LOC115886688 (A0A6J2YEH0)
  3-O-(beta-D-xylosyl)-L-seryl-[protein] + UDP-alpha-D-galactose = 3-O-(beta-D-galactosyl-(1->4)-beta-D-xylosyl)-L-seryl-[protein] + UDP + H(+) [RHEA:15297]
Member: dolichyl-phosphate-mannose--protein mannosyltransferase (EC 2.4.1.109). Genes: LOC115874673 (A0A6J2X3P6), LOC115881602 (A0A6J2XWL1), LOC115883329 (A0A6J2Y190)
  a di-trans,poly-cis-dolichyl beta-D-mannosyl phosphate + L-seryl-[protein] = 3-O-(alpha-D-mannosyl)-L-seryl-[protein] + a di-trans,poly-cis-dolichyl phosphate + H(+) [RHEA:17377]
  a di-trans,poly-cis-dolichyl beta-D-mannosyl phosphate + L-threonyl-[protein] = 3-O-(alpha-D-mannosyl)-L-threonyl-[protein] + a di-trans,poly-cis-dolichyl phosphate + H(+) [RHEA:53396]
Member: dolichyl-phosphate beta-D-mannosyltransferase (EC 2.4.1.83). Genes: LOC115874200 (A0A6J2X1R0)
  a di-trans,poly-cis-dolichyl phosphate + GDP-alpha-D-mannose = a di-trans,poly-cis-dolichyl beta-D-mannosyl phosphate + GDP [RHEA:21184]
Member: dolichyl-diphosphooligosaccharide--protein glycotransferase (EC 2.4.99.18). Genes: LOC115876373 (A0A6J2XAX1), LOC115880314 (A0A6J2XQL8)
  a di-trans,poly-cis-dolichyl diphosphooligosaccharide + L-asparaginyl-[protein] = N(4)-(oligosaccharide-(1->4)-N-acetyl-beta-D-glucosaminyl-(1->4)-N-acetyl-beta-D-glucosaminyl)-L-asparaginyl-[protein] + a di-trans,poly-cis-dolichyl diphosphate + H(+) [RHEA:22980]
Member: galactosylgalactosylxylosylprotein 3-beta-glucuronosyltransferase (EC 2.4.1.135). Genes: LOC115876882 (A0A6J2XBS8), LOC115886089 (A0A6J2YCU2)
  3-O-(beta-D-galactosyl-(1->3)-beta-D-galactosyl-(1->4)-beta-D-xylosyl)-L-seryl-[protein] + UDP-alpha-D-glucuronate = 3-O-(beta-D-GlcA-(1->3)-beta-D-Gal-(1->3)-beta-D-Gal-(1->4)-beta-D-Xyl)-L-seryl-[protein] + UDP + H(+) [RHEA:24168]
Member: GDP-Man:Man1GlcNAc2-PP-dolichol alpha-1,3-mannosyltransferase (EC 2.4.1.132); GDP-Man:Man2GlcNAc2-PP-dolichol alpha-1,6-mannosyltransferase (EC 2.4.1.257). Genes: LOC115876138 (A0A6J2X923), LOC115876261 (A0A6J2XAH3)
  a beta-D-Man-(1->4)-beta-D-GlcNAc-(1->4)-alpha-D-GlcNAc-diphospho-di-trans,poly-cis-dolichol + GDP-alpha-D-mannose = an alpha-D-Man-(1->3)-beta-D-Man-(1->4)-beta-D-GlcNAc-(1->4)-alpha-D-GlcNAc-diphospho-di-trans,poly-cis-dolichol + GDP + H(+) [RHEA:29515]
  an alpha-D-Man-(1->3)-beta-D-Man-(1->4)-beta-D-GlcNAc-(1->4)-alpha-D-GlcNAc-diphospho-di-trans,poly-cis-dolichol + GDP-alpha-D-mannose = an alpha-D-Man-(1->3)-[alpha-D-Man-(1->6)]-beta-D-Man-(1->4)-beta-D-GlcNAc-(1->4)-alpha-D-GlcNAc-diphospho-di-trans,poly-cis-dolichol + GDP + H(+) [RHEA:29519]
Member: GDP-Man:Man2GlcNAc2-PP-dolichol alpha-1,6-mannosyltransferase (EC 2.4.1.257); GDP-Man:Man1GlcNAc2-PP-dolichol alpha-1,3-mannosyltransferase (EC 2.4.1.132). Genes: LOC115887699 (A0A6J2YIQ6)
  an alpha-D-Man-(1->3)-beta-D-Man-(1->4)-beta-D-GlcNAc-(1->4)-alpha-D-GlcNAc-diphospho-di-trans,poly-cis-dolichol + GDP-alpha-D-mannose = an alpha-D-Man-(1->3)-[alpha-D-Man-(1->6)]-beta-D-Man-(1->4)-beta-D-GlcNAc-(1->4)-alpha-D-GlcNAc-diphospho-di-trans,poly-cis-dolichol + GDP + H(+) [RHEA:29519]
  a beta-D-Man-(1->4)-beta-D-GlcNAc-(1->4)-alpha-D-GlcNAc-diphospho-di-trans,poly-cis-dolichol + GDP-alpha-D-mannose = an alpha-D-Man-(1->3)-beta-D-Man-(1->4)-beta-D-GlcNAc-(1->4)-alpha-D-GlcNAc-diphospho-di-trans,poly-cis-dolichol + GDP + H(+) [RHEA:29515]
Member: GDP-Man:Man3GlcNAc2-PP-dolichol alpha-1,2-mannosyltransferase (EC 2.4.1.131). Genes: LOC115881626 (A0A6J2XU07)
  an alpha-D-Man-(1->3)-[alpha-D-Man-(1->6)]-beta-D-Man-(1->4)-beta-D-GlcNAc-(1->4)-alpha-D-GlcNAc-diphospho-di-trans,poly-cis-dolichol + 2 GDP-alpha-D-mannose = an alpha-D-Man-(1->2)-alpha-D-Man-(1->2)-alpha-D-Man-(1->3)-[alpha-D-Man-(1->6)]-beta-D-Man-(1->4)-beta-D-GlcNAc-(1->4)-alpha-D-GlcNAc-diphospho-di-trans,poly-cis-dolichol + 2 GDP + 2 H(+) [RHEA:29523]
Member: dolichyl-P-Man:Man7GlcNAc2-PP-dolichol alpha-1,6-mannosyltransferase (EC 2.4.1.260). Genes: LOC115890667 (A0A6J2YVE7)
  an alpha-D-Man-(1->2)-alpha-D-Man-(1->2)-alpha-D-Man-(1->3)-[alpha-D-Man-(1->2)-alpha-D-Man-(1->3)-alpha-D-Man-(1->6)]-beta-D-Man-(1->4)-beta-D-GlcNAc-(1->4)-alpha-D-GlcNAc-diphospho-di-trans,poly-cis-dolichol + a di-trans,poly-cis-dolichyl beta-D-mannosyl phosphate = an alpha-D-Man-(1->2)-alpha-D-Man-(1->2)-alpha-D-Man-(1->3)-[alpha-D-Man-(1->2)-alpha-D-Man-(1->3)-[alpha-D-Man-(1->6)]-alpha-D-Man-(1->6)]-beta-D-Man-(1->4)-beta-D-GlcNAc-(1->4)-alpha-D-GlcNAc-diphospho-di-trans,poly-cis-dolichol + a di-trans,poly-cis-dolichyl phosphate + H(+) [RHEA:29535]
Member. Genes: LOC115886809 (A0A6J2YF39)
  3-O-[beta-D-Xyl-(1->4)-Rib-ol-P-Rib-ol-P-3-beta-D-GalNAc-(1->3)-beta-D-GlcNAc-(1->4)-(O-6-P-alpha-D-Man)]-Thr-[protein] + UDP-alpha-D-glucuronate = 3-O-[beta-D-GlcA-(1->3)-beta-D-Xyl-(1->4)-Rib-ol-P-Rib-ol-P-3-beta-D-GalNAc-(1->3)-beta-D-GlcNAc-(1->4)-(O-6-P-alpha-D-Man)]-Thr-[protein] + UDP + H(+) [RHEA:46860]
Member: polypeptide N-acetylgalactosaminyltransferase (EC 2.4.1.41). Genes: LOC115879464 (A0A6J2XL18), LOC115886920 (A0A6J2YFA6), LOC115889485 (A0A6J2YPY7)
  L-threonyl-[protein] + UDP-N-acetyl-alpha-D-galactosamine = a 3-O-[N-acetyl-alpha-D-galactosaminyl]-L-threonyl-[protein] + UDP + H(+) [RHEA:52424]
  L-seryl-[protein] + UDP-N-acetyl-alpha-D-galactosamine = a 3-O-[N-acetyl-alpha-D-galactosaminyl]-L-seryl-[protein] + UDP + H(+) [RHEA:23956]
Member: ditrans,polycis-polyprenyl diphosphate synthase [(2E,6E)-farnesyl diphosphate specific] (EC 2.5.1.87). Genes: LOC115890028 (A0A6J2YT61)
  n isopentenyl diphosphate + (2E,6E)-farnesyl diphosphate = a di-trans,poly-cis-polyprenyl diphosphate + n diphosphate [RHEA:53008]
Member: dolichyl-phosphate-mannose--protein mannosyltransferase (EC 2.4.1.109). Genes: LOC115881226 (A0A6J2XSL7), LOC115890626 (A0A6J2YUB0)
  a di-trans,poly-cis-dolichyl beta-D-mannosyl phosphate + L-threonyl-[protein] = 3-O-(alpha-D-mannosyl)-L-threonyl-[protein] + a di-trans,poly-cis-dolichyl phosphate + H(+) [RHEA:53396]
  a di-trans,poly-cis-dolichyl beta-D-mannosyl phosphate + L-seryl-[protein] = 3-O-(alpha-D-mannosyl)-L-seryl-[protein] + a di-trans,poly-cis-dolichyl phosphate + H(+) [RHEA:17377]
Member. Genes: LOC115889519 (A0A6J2YQ68)
  N(4)-(alpha-D-Man-(1->2)-alpha-D-Man-(1->2)-alpha-D-Man-(1->3)-[alpha-D-Man-(1->2)-alpha-D-Man-(1->3)-[alpha-D-Man-(1->2)-alpha-D-Man-(1->6)]-alpha-D-Man-(1->6)]-beta-D-Man-(1->4)-beta-D-GlcNAc-(1->4)-beta-D-GlcNAc)-L-asparaginyl-[protein] (N-glucan mannose isomer 9A1,2,3B1,2,3) + UDP-alpha-D-glucose = N(4)-(alpha-D-Glc-(1->3)-alpha-D-Man-(1->2)-alpha-D-Man-(1->2)-alpha-D-Man-(1->3)-[alpha-D-Man-(1->2)-alpha-D-Man-(1->3)-[alpha-D-Man-(1->2)-alpha-D-Man-(1->6)]-alpha-D-Man-(1->6)]-beta-D-Man-(1->4)-beta-D-GlcNAc-(1->4)-beta-D-GlcNAc)-L-asparaginyl-[protein] + UDP + H(+) [RHEA:61304]
Member: peptide-O-fucosyltransferase (EC 2.4.1.221). Genes: LOC115878929 (A0A6J2XJD3)
  L-threonyl-[protein] + GDP-beta-L-fucose = 3-O-(alpha-L-fucosyl)-L-threonyl-[protein] + GDP + H(+) [RHEA:70491]
  L-seryl-[protein] + GDP-beta-L-fucose = 3-O-(alpha-L-fucosyl)-L-seryl-[protein] + GDP + H(+) [RHEA:63644]
Member: polyprenal reductase (EC 1.3.1.94). Genes: LOC115884008 (A0A6J2Y3C2)
  a di-trans,poly-cis-dolichal + NADP(+) = a di-trans,poly-cis-polyprenal + NADPH + H(+) [RHEA:80727]
Other members. Genes: LOC115874398 (A0A6J2X2J2), LOC115875439 (A0A6J2X6F7), LOC115875939 (A0A6J2X843), LOC115876359 (A0A6J2X9N2), LOC115877545 (A0A6J2XEG5), LOC115878243 (A0A6J2XHX3), LOC115879081 (A0A6J2XJB9), LOC115880216 (A0A6J2XPD0), LOC115881086 (A0A6J2XUQ6), LOC115881470 (A0A6J2XUU7), LOC115883119 (A0A6J2Y1X9), LOC115884121 (A0A6J2Y3T6), LOC115884217 (A0A6J2Y695), LOC115885653 (A0A6J2YC48), LOC115886171 (A0A6J2YD45), LOC115888217 (A0A6J2YI64), LOC115887868 (A0A6J2YJ07), LOC115888249 (A0A6J2YKE9), LOC115888375 (A0A6J2YKZ1), LOC115888388 (A0A6J2YLE0), LOC115889372 (A0A6J2YPE0), LOC115890377 (A0A6J2YQV5)

Pathway: protein glycosylation (protein modification) in Sitophilus oryzae.
